One subsystem of AGORA2 Aliivibrio fischeri MJ11, a genome-scale metabolic model of Aliivibrio fischeri MJ11, version 2.01: 8 reactions and 7 genes.

1. L-2-Amino-6-oxopimelate conversion to 2,3,4,5-Tetrahydrodipicolinate (spontaneous)
   L-2-Amino-6-oxopimelate => H2O + H+ + 2,3,4,5-Tetrahydrodipicolinate  (cytosol)

2. tetrahydrodipicolinate succinylase, EC 2.3.1.117
   H2O + Succinyl-CoA + 2,3,4,5-Tetrahydrodipicolinate => CoA + N-Succinyl-2-L-amino-6-oxoheptanedioate  (cytosol)
   Genes: Aliivibrio_fischeri_MJ11__.RAST.CDS.566

3. succinyldiaminopimelate transaminase, EC 2.6.1.17
   2-Oxoglutarate + N-Succinyl-LL-2,6-diaminoheptanedioate <=> L-glutamate + N-Succinyl-2-L-amino-6-oxoheptanedioate  (cytosol)
   Genes: Aliivibrio_fischeri_MJ11__.RAST.CDS.2324

4. succinyl-diaminopimelate desuccinylase, EC 3.5.1.18
   H2O + N-Succinyl-LL-2,6-diaminoheptanedioate => LL-2,6-Diaminoheptanedioate + Succinate  (cytosol)
   Genes: Aliivibrio_fischeri_MJ11__.RAST.CDS.1986

5. diaminopimelate epimerase, EC 5.1.1.7
   LL-2,6-Diaminoheptanedioate <=> meso-2,6-Diaminoheptanedioate  (cytosol)
   Genes: Aliivibrio_fischeri_MJ11__.RAST.CDS.2517

6. diaminopimelate decarboxylase, EC 4.1.1.20
   meso-2,6-Diaminoheptanedioate + H+ => CO2 + L-lysine  (cytosol)
   Genes: Aliivibrio_fischeri_MJ11__.RAST.CDS.2518

7. Lysine 2,3-aminomutase (EC 5.4.3.2)
   L-lysine <=> (3S)-3,6-Diaminohexanoate  (cytosol)
   Genes: Aliivibrio_fischeri_MJ11__.RAST.CDS.2380

8. lysine decarboxylase, EC 4.1.1.18
   H+ + L-lysine => 1,5-Diaminopentane + CO2  (cytosol)
   Genes: Aliivibrio_fischeri_MJ11__.RAST.CDS.2101

Subsystem: Lysine metabolism